Coenzyme A biosynthesis in Allopontixanthobacter confluentis

Class: Cofactor biosynthesis. Proteins placed by automatic annotation (unreviewed entries).

Sub-pathway: CoA from (R)-pantothenate
Step 1 of 5: pantothenate kinase (EC 2.7.1.33). Genes: coaX (GRI44_05555, A0A6L7GDT8)
  (R)-pantothenate + ATP = (R)-4'-phosphopantothenate + ADP + H(+) [RHEA:16373]
Step 3 of 5: phosphopantothenoylcysteine decarboxylase (EC 4.1.1.36); phosphopantothenate--cysteine ligase (CTP) (EC 6.3.2.5). Genes: coaBC (GRI44_12420, A0A6L7GJ73)
  N-[(R)-4-phosphopantothenoyl]-L-cysteine + H(+) = (R)-4'-phosphopantetheine + CO2 [RHEA:16793]
  (R)-4'-phosphopantothenate + L-cysteine + CTP = N-[(R)-4-phosphopantothenoyl]-L-cysteine + CMP + diphosphate + H(+) [RHEA:19397]
Step 4 of 5: pantetheine-phosphate adenylyltransferase (EC 2.7.7.3). Genes: coaD (GRI44_04410, A0A6L7GDH5)
  (R)-4'-phosphopantetheine + ATP + H(+) = 3'-dephospho-CoA + diphosphate [RHEA:19801]
Step 5 of 5: dephospho-CoA kinase (EC 2.7.1.24). Genes: coaE (GRI44_10760, A0A6L7GH13)
  3'-dephospho-CoA + ATP = ADP + CoA + H(+) [RHEA:18245]
